L-phenylalanine biosynthesis in Enterovibrio norvegicus FF-454

Class: Amino-acid biosynthesis. Proteins placed by automatic annotation (unreviewed entries).

Sub-pathway: phenylpyruvate from prephenate
Step 1 of 1: prephenate dehydratase (EC 4.2.1.51); chorismate mutase (EC 5.4.99.5). Genes: A1OK_15220 (A0A1E5BYY0)
  prephenate + H(+) = 3-phenylpyruvate + CO2 + H2O [RHEA:21648]
  chorismate = prephenate [RHEA:13897]
